hsa-miR-98
Organism: Homo sapiens
Evidence: text mining, prediction, high-throughput screens or automatic expansion of pathway diagrams; not curated as such by hand
Identifier: MIMAT0000096

Text-mined or predicted regulation:
1. VDR (Vitamin D3 receptor) induces transcription of hsa-miR-98 [ExTRI; PMID 23188821]